# Nucleotide metabolism > purines > salvage pathway > adenine phosphoribosyltransferase

Organism: Saccharum spontaneum
Source: MapMan bin assignment (PLAZA 5.0)

Genes assigned to this bin (12):
- Sspon.05G0007570-3C
- Sspon.05G0007570-2B
- Sspon.02G0030070-1A
- Sspon.04G0024680-3D
- Sspon.02G0030070-3D
- Sspon.04G0024680-1B
- Sspon.04G0036210-1D
- Sspon.05G0037850-1D
- Sspon.02G0030070-2C
- Sspon.04G0024680-2C
- Sspon.03G0038160-1C
- Sspon.05G0007570-1A

Identifier: 6.1.3.1
Parent bin: Nucleotide metabolism > purines > salvage pathway
